Steroid biosynthesis in Anolis carolinensis

Class: Lipid metabolism. Proteins placed by automatic annotation (unreviewed entries).

Other members. Genes: LOC100553834 (G1KCU3), ENSACAG00000043026.1 (A0A803SN18)
